# Methane metabolism - Agromyces mangrovi Wang et al. 2018
KEGG pathway amav00680
Organism: Agromyces mangrovi Wang et al. 2018 (Prokaryotes > Bacteria > Actinomycetota > Agromyces)
Projected from a reference pathway through KEGG orthologs, so not all of it need apply to this organism.
Class: Metabolism > Energy metabolism

Methane is metabolized principally by methanotrophs and methanogens in the global carbon cycle. Methanotrophs consume methane as the only source of carbon, while methanogens produce methane as a metabolic byproduct. Methylotrophs, which are microorganisms that can obtain energy for growth by oxidizing one-carbon compounds, such as methanol and methane, are situated between methanotrophs and methanogens. Methanogens can obtain energy for growth by converting a limited number of substrates to methane under anaerobic conditions. Three types of methanogenic pathways are known: CO2 to methane, methanol to methane, and acetate to methane. Methanogens use 2-mercaptoethanesulfonate (CoM; coenzyme M) as the terminal methyl carrier in methanogenesis and have four enzymes for CoM biosynthesis. Coenzyme B-Coenzyme M heterodisulfide reductase (Hdr), requiring for the final reaction steps of methanogenic pathway, is divided into two types: cytoplasmic HdrABC in most methanogens and membrane-bound HdrED in Methanosarcina species. In methanotrophs and methyltrophs methane is oxidized to form formaldehyde, which is at the diverging point for further oxidation to CO2 for energy source and assimilation for biosynthesis. There are three pathways that convert formaldehyde to C2 or C3 compounds: serine pathway, ribulose monophosphate pathway, and xylulose monophosphate pathway. The first two pathways are found in prokaryotes and the third is found in yeast. As a special case of methylotrophs, various amines can be used as carbon sources in trimethylamine metabolism.

Serine biosynthesis, glycerate-3P => serine (module M00020, complete in this genome)
1) 3-Phospho-D-glycerate => 3-Phosphonooxypyruvate. 3-Phospho-D-glycerate + NAD+ <=> 3-Phosphonooxypyruvate + NADH + H+ (R01513, EC 1.1.1.95). Catalysed by D-3-phosphoglycerate dehydrogenase / 2-oxoglutarate reductase: GCM10025877_02300.
2) 3-Phosphonooxypyruvate => O-Phospho-L-serine. O-Phospho-L-serine + 2-Oxoglutarate <=> 3-Phosphonooxypyruvate + L-Glutamate (R04173, EC 2.6.1.52). Catalysed by phosphoserine aminotransferase: serC (GCM10025877_05990).
3) O-Phospho-L-serine => L-Serine. O-Phospho-L-serine + H2O <=> L-Serine + Orthophosphate (R00582, EC 3.1.3.3). Catalysed by phosphoserine phosphatase: GCM10025877_33430.

F420 biosynthesis, archaea (module M00378, partly present)
1) 5-Amino-6-(1-D-ribitylamino)uracil => 5-Amino-5-(4-hydroxybenzyl)-6-(D-ribitylimino)-5,6-dihydrouracil. Reaction R12161. No gene is listed for this step.
2) 5-Amino-5-(4-hydroxybenzyl)-6-(D-ribitylimino)-5,6-dihydrouracil => 7,8-Didemethyl-8-hydroxy-5-deazariboflavin. Reaction R12162. No gene is listed for this step.
3) New starting compound: (2S)-2-Phospholactate => (2S)-Lactyl-2-diphospho-5'-guanosine. (2S)-2-Phospholactate + GTP <=> (2S)-Lactyl-2-diphospho-5'-guanosine + Diphosphate (R09397, EC 2.7.7.68). Catalysed by 2-phospho-L-lactate/phosphoenolpyruvate guanylyltransferase: cofC (GCM10025877_13550).
4) (2S)-Lactyl-2-diphospho-5'-guanosine + 7,8-Didemethyl-8-hydroxy-5-deazariboflavin => Coenzyme F420-0. 7,8-Didemethyl-8-hydroxy-5-deazariboflavin + (2S)-Lactyl-2-diphospho-5'-guanosine <=> Coenzyme F420-0 + GMP (R09398, EC 2.7.8.28). Catalysed by LPPG:FO 2-phospho-L-lactate transferase: cofD (GCM10025877_13280).
5) Coenzyme F420-0 => Coenzyme F420-1. Coenzyme F420-0 + GTP + L-Glutamate <=> Coenzyme F420-1 + GDP + Orthophosphate (R09399, EC 6.3.2.31). Catalysed by dehydro coenzyme F420 reductase / coenzyme F420-0:L-glutamate ligase / coenzyme F420-1:gamma-L-glutamate ligase: GCM10025877_13560.
6) Coenzyme F420-1 => Coenzyme F420. Coenzyme F420-1 + GTP + L-Glutamate <=> Coenzyme F420 + GDP + Orthophosphate (R09400, EC 6.3.2.34). Catalysed by dehydro coenzyme F420 reductase / coenzyme F420-0:L-glutamate ligase / coenzyme F420-1:gamma-L-glutamate ligase: GCM10025877_13560.

Formaldehyde assimilation, ribulose monophosphate pathway (module M00345, partly present)
1) D-Ribulose 5-phosphate + Formaldehyde => D-arabino-Hex-3-ulose 6-phosphate. Reaction R05338. No gene is listed for this step.
2) D-arabino-Hex-3-ulose 6-phosphate => D-Fructose 6-phosphate. Reaction R05339. No gene is listed for this step.
3) D-Fructose 6-phosphate => D-Fructose 1,6-bisphosphate. ATP + D-Fructose 6-phosphate <=> ADP + D-Fructose 1,6-bisphosphate (R00756, EC 2.7.1.11). Catalysed by ATP-dependent phosphofructokinase / diphosphate-dependent phosphofructokinase: pfkA (GCM10025877_29380).
4) D-Fructose 1,6-bisphosphate <=> D-Glyceraldehyde 3-phosphate. D-Fructose 1,6-bisphosphate <=> Glycerone phosphate + D-Glyceraldehyde 3-phosphate (R01068, EC 4.1.2.13). Catalysed by fructose-bisphosphate aldolase, class II: fba (GCM10025877_04310), GCM10025877_21380.

Further reactions
  Glycine => L-Serine. 5,10-Methylenetetrahydrofolate + Glycine + H2O <=> Tetrahydrofolate + L-Serine (R00945, EC 2.1.2.1). Catalysed by glycine hydroxymethyltransferase: glyA (GCM10025877_06880).
  2-Phospho-D-glycerate <=> Phosphoenolpyruvate. 2-Phospho-D-glycerate <=> Phosphoenolpyruvate + H2O (R00658, EC 4.2.1.11). Catalysed by enolase 1/2/3: eno (GCM10025877_04740).
  Phosphoenolpyruvate => Oxaloacetate. Orthophosphate + Oxaloacetate <=> H2O + Phosphoenolpyruvate + CO2 (R00345, EC 4.1.1.31). Catalysed by phosphoenolpyruvate carboxylase: ppc (GCM10025877_20530).
  Oxaloacetate => (S)-Malate. (S)-Malate + NAD+ <=> Oxaloacetate + NADH + H+ (R00342, EC 1.1.1.37). Catalysed by malate dehydrogenase: mdh (GCM10025877_09260).
  Acetate <=> Acetyl phosphate. ATP + Acetate <=> ADP + Acetyl phosphate (R00315, EC 2.7.2.1). Catalysed by acetate kinase: ackA (GCM10025877_25950).
  Acetyl phosphate <=> Acetyl-CoA. Acetyl-CoA + Orthophosphate <=> CoA + Acetyl phosphate (R00230, EC 2.3.1.8). Catalysed by phosphate acetyltransferase: pta (GCM10025877_25940).
  Acetate <=> Acetyl-CoA. ATP + Acetate + CoA <=> AMP + Diphosphate + Acetyl-CoA (R00235, EC 6.2.1.1). Catalysed by acetyl-CoA synthetase: acs (GCM10025877_13870), acsA (GCM10025877_26300).
  (2R)-O-Phospho-3-sulfolactate => (2R)-3-Sulfolactate. (2R)-O-Phospho-3-sulfolactate + H2O <=> (2R)-3-Sulfolactate + Orthophosphate (R05789, EC 3.1.3.71). Catalysed by 2-phosphosulfolactate phosphatase: GCM10025877_08500.
  (2R)-3-Sulfolactate => 3-Sulfopyruvate. (2R)-3-Sulfolactate + NAD+ <=> 3-Sulfopyruvate + NADH + H+ (R07136, EC 1.1.1.37). Catalysed by malate dehydrogenase: mdh.
  D-Fructose 1,6-bisphosphate => D-Fructose 6-phosphate. D-Fructose 1,6-bisphosphate + H2O <=> D-Fructose 6-phosphate + Orthophosphate (R00762, EC 3.1.3.11). Catalysed by fructose-1,6-bisphosphatase II: GCM10025877_04290, GCM10025877_04300, GCM10025877_16980.
  L-Serine => 5,10-Methylenetetrahydromethanopterin. L-Serine + 5,6,7,8-Tetrahydromethanopterin <=> 5,10-Methylenetetrahydromethanopterin + Glycine + H2O (R09099, EC 2.1.2.1). Catalysed by glycine hydroxymethyltransferase: glyA.
  2-Phospho-D-glycerate <=> 3-Phospho-D-glycerate (R01518, EC 5.4.2.11). Catalysed by 2,3-bisphosphoglycerate-dependent phosphoglycerate mutase: gpm (GCM10025877_06490).
  Phosphoenolpyruvate => Enolpyruvoyl-2-diphospho-5'-guanosine. Phosphoenolpyruvate + GTP <=> Enolpyruvoyl-2-diphospho-5'-guanosine + Diphosphate (R12646, EC 2.7.7.105). Catalysed by 2-phospho-L-lactate/phosphoenolpyruvate guanylyltransferase: cofC.
  Enolpyruvoyl-2-diphospho-5'-guanosine + 7,8-Didemethyl-8-hydroxy-5-deazariboflavin => Dehydro coenzyme F420-0. Enolpyruvoyl-2-diphospho-5'-guanosine + 7,8-Didemethyl-8-hydroxy-5-deazariboflavin <=> GMP + Dehydro coenzyme F420-0 (R12648, EC 2.7.8.28). Catalysed by LPPG:FO 2-phospho-L-lactate transferase: cofD.
  Dehydro coenzyme F420-0 => Coenzyme F420-0. Coenzyme F420-0 + FMN <=> Dehydro coenzyme F420-0 + Reduced FMN (R12720, EC 1.3.8.17). Catalysed by dehydro coenzyme F420 reductase / coenzyme F420-0:L-glutamate ligase / coenzyme F420-1:gamma-L-glutamate ligase: GCM10025877_13560.
  Pyruvate => Phosphoenolpyruvate. ATP + Pyruvate + H2O <=> AMP + Phosphoenolpyruvate + Orthophosphate (R00199, EC 2.7.9.2). Catalysed by pyruvate, water dikinase: ppsA (GCM10025877_10590).
  S-(Hydroxymethyl)glutathione => S-Formylglutathione. S-(Hydroxymethyl)glutathione + NAD+ <=> S-Formylglutathione + NADH + H+ (R06983, EC 1.1.1.284). Catalysed by S-(hydroxymethyl)glutathione dehydrogenase / alcohol dehydrogenase: GCM10025877_24500.

Compounds on the reference map, across all species
CO2; Pyruvate; Acetyl-CoA; Acetate; Oxaloacetate; Glycine; Glyoxylate; Formate; L-Serine; Formaldehyde; Phosphoenolpyruvate; L-Tyrosine; D-Fructose 6-phosphate; Tetrahydrofolate; Glycerone phosphate; D-Glyceraldehyde 3-phosphate; Methanol; 5,10-Methylenetetrahydrofolate; (S)-Malate; Hydroxypyruvate; Glycerone; 3-Phospho-D-glycerate; D-Ribulose 5-phosphate; Methylamine; Acetyl phosphate; D-Xylulose 5-phosphate; CO; D-Glycerate; 2-Oxoadipate; D-Fructose 1,6-bisphosphate; Tyramine; Dimethylamine; Trimethylamine; Sulfoacetaldehyde; 2-Phospho-D-glycerate; Methanofuran; Coenzyme F420; Formylmethanofuran; O-Phospho-L-serine; S-Formylglutathione; N-Methyl-L-glutamate; Reduced coenzyme F420; Trimethylamine N-oxide; 5,6,7,8-Tetrahydromethanopterin; 5-Formyl-5,6,7,8-tetrahydromethanopterin; Methane; 3-Phosphonooxypyruvate; Coenzyme M; 2-(Methylthio)ethanesulfonate; 5,10-Methenyltetrahydromethanopterin; L-Malyl-CoA; 5,10-Methylenetetrahydromethanopterin; 5-Methyl-5,6,7,8-tetrahydromethanopterin; Coenzyme B; 5-Amino-6-(1-D-ribitylamino)uracil; Coenzyme M 7-mercaptoheptanoylthreonine-phosphate heterodisulfide; 3-Sulfopyruvate; D-arabino-Hex-3-ulose 6-phosphate; (2R)-O-Phospho-3-sulfolactate; (2R)-3-Sulfolactate; S-(Hydroxymethyl)glutathione; (R)-(Homo)2-citrate; 2-Oxopimelate; 2-Oxosuberate; 7-Oxoheptanoic acid; 7-Mercaptoheptanoic acid; 7-Mercaptoheptanoylthreonine; (-)-threo-Iso(homo)2-citrate; (R)-(Homo)3-citrate; (-)-threo-Iso(homo)3-citrate; 5-Methyl-H4SPT; Tetrahydrosarcinapterin; Coenzyme F420-3; Coenzyme F420-1; Coenzyme F420-0; 7,8-Didemethyl-8-hydroxy-5-deazariboflavin; (2S)-Lactyl-2-diphospho-5'-guanosine; (2S)-2-Phospholactate; cis-(Homo)2-aconitate; cis-(Homo)3-aconitate; gamma-Glutamyltyramine; (5-Formylfuran-3-yl)methyl phosphate; [5-(Aminomethyl)furan-3-yl]methyl phosphate; [5-(Aminomethyl)furan-3-yl]methyl diphosphate; (4-{4-[2-(gamma-L-Glutamylamino)ethyl]phenoxymethyl}furan-2-yl)methanamine; 5-Amino-5-(4-hydroxybenzyl)-6-(D-ribitylimino)-5,6-dihydrouracil; Dehydro coenzyme F420-0; Enolpyruvoyl-2-diphospho-5'-guanosine

Modules complete in this genome
  Serine biosynthesis, glycerate-3P => serine (M00020)

Related pathways
  Glycolysis / Gluconeogenesis; Pentose phosphate pathway; Glycine, serine and threonine metabolism; Lysine biosynthesis; Glyoxylate and dicarboxylate metabolism; Other carbon fixation pathways; Riboflavin metabolism; Folate biosynthesis; Nitrogen metabolism; Sulfur metabolism
